Organism: Lactuca sativa
Source: MapMan bin assignment (PLAZA 5.0)

Genes assigned to this bin (1):
- Lsat_1_v5_gn_5_72880

MapMan bin: Carbohydrate metabolism > nucleotide sugar biosynthesis > GDP-L-fucose biosynthesis > de novo biosynthesis > GDP-L-fucose synthase
Identifier: 3.13.2.1.2
Parent bin: Carbohydrate metabolism > nucleotide sugar biosynthesis > GDP-L-fucose biosynthesis > de novo biosynthesis
